Pathway: Teichoic acid biosynthesis - Caulifigura coniformis
KEGG pathway ccos00552
Organism: Caulifigura coniformis (Prokaryotes > Bacteria > Planctomycetota > Caulifigura)
Derived from the reference map by orthology, which does not show that the pathway is active here.
Only part of this genome's gene assignments is listed here.
Class: Metabolism > Glycan biosynthesis and metabolism

Reactions:
  di-trans,poly-cis-Undecaprenyl diphosphate => di-trans,poly-cis-Undecaprenyl phosphate. di-trans,poly-cis-Undecaprenyl diphosphate + H2O <=> di-trans,poly-cis-Undecaprenyl phosphate + Orthophosphate (R05627, EC 3.6.1.27). Catalysed by undecaprenyl-diphosphatase: uppP (Pan44_32590); undecaprenyl-diphosphatase: Pan44_28750.
